# Joubert syndrome 40

Organism: Mus musculus
Source: Rat Genome Database disease ontology annotations
Evidence codes: ISO sequence orthology

A Joubert syndrome that is characterized by developmental delay, postaxial polydactyly, subtle midline notching or clefting of the upper lip, hypotonia, and the 'molar tooth sign' on brain imaging and that has material basis in compound heterozygous mutation in the IFT74 gene on chromosome 9p21.2.

Genes annotated directly (1):
- Ift74 (intraflagellar transport 74): ISO from OMIM; ISO from ClinVar PMID:25741868

Identifier: DOID:0061343
Synonyms: JBTS40
Parent terms: is a Joubert syndrome
